Fatty acid synthesis in Staphylococcus pettenkoferi VCU012
Subsystem of AGORA2 Staphylococcus pettenkoferi VCU012, a genome-scale metabolic model of Staphylococcus pettenkoferi VCU012, version 2.01. It holds 115 reactions and 16 genes.

- cis-dec-3-enoyl-[acyl-carrier protein] (n-C10:1) + H+ + Malonyl-[acyl-carrier protein] -> 3-oxo-cis-dodec-5-enoyl-[acyl-carrier protein] + acyl carrier protein + CO2 in the cytosol. 3-oxoacyl-[acyl-carrier-protein] synthase (n-C12:1) (EC 2.3.1.41), no gene assigned.
- H+ + Malonyl-[acyl-carrier protein] + cis-tetradec-7-enoyl-[acyl-carrier protein] (n-C14:1) -> 3-oxo-cis-palm-9-eoyl-[acyl-carrier protein] + acyl carrier protein + CO2 in the cytosol. 3-oxoacyl-[acyl-carrier-protein] synthase (n-C16:1) (EC 2.3.1.41), no gene assigned.
- H+ + cis-hexadec-9-enoyl-[acyl-carrier protein] (n-C16:1) + Malonyl-[acyl-carrier protein] -> 3-oxo-cis-vacc-11-enoyl-[acyl-carrier protein] + acyl carrier protein + CO2 in the cytosol. 3-oxoacyl-[acyl-carrier-protein] synthase (n-C18:1) (EC 2.3.1.41), no gene assigned.
- 2-methylpropionyl-ACP,isobutyryl-ACP + H+ + Malonyl-[acyl-carrier protein] -> 4-methyl-3-oxo-pentanoyl-ACP + acyl carrier protein + CO2 in the cytosol. 2-methylpropionyl-ACPmalonyl-[acyl-carrier-protein] C-acyltransferase (decarboxylating) (EC 2.3.1.41), encoded by (g.28242.CDS.1395 or g.28242.CDS.1893) and (g.28242.CDS.961 or g.28242.CDS.1069).
- 4-methyl-3-oxo-pentanoyl-ACP + H+ + NADPH <-> 4-methyl-3-hydroxy-pentanoyl-ACP + NADP+ in the cytosol. 4-methyl-3-oxo-pentanoyl-ACPNADP+ oxidoreductase (EC 1.1.1.100), encoded by g.28242.CDS.750 or g.28242.CDS.1648 or g.28242.CDS.522 or g.28242.CDS.1024 or g.28242.CDS.1041 or g.28242.CDS.346 or g.28242.CDS.1933.
- 3-methylbutanoyl-ACP,isovaleryl-ACP + H+ + Malonyl-[acyl-carrier protein] -> 5-methyl-3-oxo-hexanoyl-ACP + acyl carrier protein + CO2 in the cytosol. 3-methylbutanoyl-ACPmalonyl-[acyl-carrier-protein] C-acyltransferase (decarboxylating) (EC 2.3.1.41), encoded by (g.28242.CDS.961 or g.28242.CDS.1069) and (g.28242.CDS.1893 or g.28242.CDS.1395).
- 5-methyl-3-oxo-hexanoyl-ACP + H+ + NADPH <-> 5-methyl-3-hydroxy-hexanoyl-ACP + NADP+ in the cytosol. 5-methyl-3-oxo-hexanoyl-ACPNADP+ oxidoreductase (EC 1.1.1.100), encoded by g.28242.CDS.1024 or g.28242.CDS.1648 or g.28242.CDS.750 or g.28242.CDS.522 or g.28242.CDS.1933 or g.28242.CDS.346 or g.28242.CDS.1041.
- 5-methyl-3-hydroxy-hexanoyl-ACP -> 5-methyl-trans-hex-2-enoyl-ACP + H2O in the cytosol. 5-methyl-3-hydroxy-hexanoyl-ACP hydro-lyase (EC 4.2.1.59), no gene assigned.
- 5-methyl-trans-hex-2-enoyl-ACP + H+ + NADH -> 5-methyl-hexanoyl-ACP + NAD+ in the cytosol. 5-methyl-trans-hex-2-enoyl-ACPNAD+ oxidoreductase (A-specific) (EC 1.3.1.9), encoded by g.28242.CDS.956 or g.28242.CDS.1359.
- 5-methyl-hexanoyl-ACP + H+ + Malonyl-[acyl-carrier protein] -> 7-methyl-3-oxo-octanoyl-ACP + acyl carrier protein + CO2 in the cytosol. 5-methyl-hexanoyl-ACPmalonyl-[acyl-carrier-protein] C-acyltransferase (decarboxylating) (EC 2.3.1.41), encoded by (g.28242.CDS.1893 or g.28242.CDS.1395) and (g.28242.CDS.961 or g.28242.CDS.1069).
- 7-methyl-3-oxo-octanoyl-ACP + H+ + NADPH <-> 7-methyl-3-hydroxy-octanoyl-ACP + NADP+ in the cytosol. 7-methyl-3-oxo-octanoyl-ACPNADP+ oxidoreductase (EC 1.1.1.100), encoded by g.28242.CDS.1041 or g.28242.CDS.346 or g.28242.CDS.1933 or g.28242.CDS.522 or g.28242.CDS.1648 or g.28242.CDS.750 or g.28242.CDS.1024.
- 7-methyl-3-hydroxy-octanoyl-ACP -> 7-methyl-trans-oct-2-enoyl-ACP + H2O in the cytosol. 7-methyl-3-hydroxy-octanoyl-ACP hydro-lyase (EC 4.2.1.59), no gene assigned.
- 7-methyl-trans-oct-2-enoyl-ACP + H+ + NADH -> 7-methyl-octanoyl-ACP + NAD+ in the cytosol. 7-methyl-trans-oct-2-enoyl-ACPNAD+ oxidoreductase (A-specific) (EC 1.3.1.9), encoded by g.28242.CDS.1359 or g.28242.CDS.956.
- 7-methyl-octanoyl-ACP + H+ + Malonyl-[acyl-carrier protein] -> 9-methyl-3-oxo-decanoyl-ACP + acyl carrier protein + CO2 in the cytosol. 7-methyl-octanoyl-ACPmalonyl-[acyl-carrier-protein] C-acyltransferase (decarboxylating) (EC 2.3.1.41), encoded by (g.28242.CDS.961 or g.28242.CDS.1069) and (g.28242.CDS.1893 or g.28242.CDS.1395).
- 9-methyl-3-oxo-decanoyl-ACP + H+ + NADPH <-> 9-methyl-3-hydroxy-decanoyl-ACP + NADP+ in the cytosol. 9-methyl-3-oxo-decanoyl-ACPNADP+ oxidoreductase (EC 1.1.1.100), encoded by g.28242.CDS.522 or g.28242.CDS.1648 or g.28242.CDS.750 or g.28242.CDS.1024 or g.28242.CDS.346 or g.28242.CDS.1041 or g.28242.CDS.1933.
- 9-methyl-3-hydroxy-decanoyl-ACP -> 9-methyl-trans-dec-2-enoyl-ACP + H2O in the cytosol. 9-methyl-3-hydroxy-decanoyl-ACP hydro-lyase (EC 4.2.1.59), no gene assigned.
- 9-methyl-trans-dec-2-enoyl-ACP + H+ + NADH -> 9-methyl-decanoyl-ACP + NAD+ in the cytosol. 9-methyl-trans-dec-2-enoyl-ACPNAD+ oxidoreductase (A-specific) (EC 1.3.1.9), encoded by g.28242.CDS.1359 or g.28242.CDS.956.
- 9-methyl-decanoyl-ACP + H+ + Malonyl-[acyl-carrier protein] -> 11-methyl-3-oxo-dodecanoyl-ACP + acyl carrier protein + CO2 in the cytosol. 9-methyl-decanoyl-ACPmalonyl-[acyl-carrier-protein] C-acyltransferase (decarboxylating) (EC 2.3.1.41), encoded by (g.28242.CDS.1395 or g.28242.CDS.1893) and (g.28242.CDS.961 or g.28242.CDS.1069).
- 11-methyl-3-oxo-dodecanoyl-ACP + H+ + NADPH <-> 11-methyl-3-hydroxy-dodecanoyl-ACP + NADP+ in the cytosol. 11-methyl-3-oxo-dodecanoyl-ACPNADP+ oxidoreductase (EC 1.1.1.100), encoded by g.28242.CDS.346 or g.28242.CDS.1041 or g.28242.CDS.1933 or g.28242.CDS.522 or g.28242.CDS.750 or g.28242.CDS.1648 or g.28242.CDS.1024.
- 11-methyl-3-hydroxy-dodecanoyl-ACP -> 11-methyl-trans-dodec-2-enoyl-ACP + H2O in the cytosol. 11-methyl-3-hydroxy-dodecanoyl-ACP hydro-lyase (EC 4.2.1.59), no gene assigned.
- 11-methyl-trans-dodec-2-enoyl-ACP + H+ + NADH -> 11-methyl-dodecanoyl-ACP + NAD+ in the cytosol. 11-methyl-trans-dodec-2-enoyl-ACPNAD+ oxidoreductase (A-specific) (EC 1.3.1.9), encoded by g.28242.CDS.956 or g.28242.CDS.1359.
- 11-methyl-dodecanoyl-ACP + H+ + Malonyl-[acyl-carrier protein] -> 13-methyl-3-oxo-tetra-decanoyl-ACP + acyl carrier protein + CO2 in the cytosol. 11-methyl-dodecanoyl-ACPmalonyl-[acyl-carrier-protein] C-acyltransferase (decarboxylating) (EC 2.3.1.41), encoded by (g.28242.CDS.1395 or g.28242.CDS.1893) and (g.28242.CDS.961 or g.28242.CDS.1069).
- 13-methyl-3-oxo-tetra-decanoyl-ACP + H+ + NADPH <-> 13-methyl-3-hydroxy-tetra-decanoyl-ACP + NADP+ in the cytosol. 13-methyl-3-oxo-tetra-decanoyl-ACPNADP+ oxidoreductase (EC 1.1.1.100), encoded by g.28242.CDS.1933 or g.28242.CDS.346 or g.28242.CDS.1041 or g.28242.CDS.1024 or g.28242.CDS.750 or g.28242.CDS.1648 or g.28242.CDS.522.
- 13-methyl-3-hydroxy-tetra-decanoyl-ACP -> 13-methyl-trans-tetra-dec-2-enoyl-ACP + H2O in the cytosol. 13-methyl-3-hydroxy-tetra-decanoyl-ACP hydro-lyase (EC 4.2.1.59), no gene assigned.
- 13-methyl-trans-tetra-dec-2-enoyl-ACP + H+ + NADH -> 13-methyl-tetra-decanoyl-ACP + NAD+ in the cytosol. 13-methyl-trans-tetra-dec-2-enoyl-ACPNAD+ oxidoreductase (A-specific) (EC 1.3.1.9), encoded by g.28242.CDS.1359 or g.28242.CDS.956.
- 13-methyl-tetra-decanoyl-ACP + H+ + Malonyl-[acyl-carrier protein] -> 15-methyl-3-oxo-hexa-decanoyl-ACP + acyl carrier protein + CO2 in the cytosol. 13-methyl-tetra-decanoyl-ACPmalonyl-[acyl-carrier-protein] C-acyltransferase (decarboxylating) (EC 2.3.1.41), encoded by (g.28242.CDS.1395 or g.28242.CDS.1893) and (g.28242.CDS.961 or g.28242.CDS.1069).
- 15-methyl-3-oxo-hexa-decanoyl-ACP + H+ + NADPH <-> 15-methyl-3-hydroxy-hexa-decanoyl-ACP + NADP+ in the cytosol. 15-methyl-3-oxo-hexa-decanoyl-ACPNADP+ oxidoreductase (EC 1.1.1.100), encoded by g.28242.CDS.1648 or g.28242.CDS.750 or g.28242.CDS.522 or g.28242.CDS.1024 or g.28242.CDS.346 or g.28242.CDS.1041 or g.28242.CDS.1933.
- 15-methyl-3-hydroxy-hexa-decanoyl-ACP -> 15-methyl-trans-hexa-dec-2-enoyl-ACP + H2O in the cytosol. 15-methyl-3-hydroxy-hexa-decanoyl-ACP hydro-lyase (EC 4.2.1.59), no gene assigned.
- 15-methyl-trans-hexa-dec-2-enoyl-ACP + H+ + NADH -> 15-methyl-hexa-decanoyl-ACP + NAD+ in the cytosol. 15-methyl-trans-hexa-dec-2-enoyl-ACPNAD+ oxidoreductase (A-specific) (EC 1.3.1.9), encoded by g.28242.CDS.1359 or g.28242.CDS.956.
- 2-methylbutanoyl-ACP,2-methylbutyryl-ACP + H+ + Malonyl-[acyl-carrier protein] -> 4-methyl-3-oxo-hexanoyl-ACP + acyl carrier protein + CO2 in the cytosol. 4-methyl-3-oxo-hexanoyl-ACPmalonyl-[acyl-carrier-protein] C-acyltransferase (decarboxylating) (EC 2.3.1.41), encoded by (g.28242.CDS.1395 or g.28242.CDS.1893) and (g.28242.CDS.1069 or g.28242.CDS.961).
- 4-methyl-3-oxo-hexanoyl-ACP + H+ + NADPH <-> 4-methyl-3-hydroxy-hexanoyl-ACP + NADP+ in the cytosol. 4-methyl-3-oxo-hexanoyl-ACPNADP+ oxidoreductase (EC 1.1.1.100), encoded by g.28242.CDS.346 or g.28242.CDS.1041 or g.28242.CDS.1933 or g.28242.CDS.1648 or g.28242.CDS.750 or g.28242.CDS.522 or g.28242.CDS.1024.
- 4-methyl-3-hydroxy-hexanoyl-ACP -> 4-methyl-trans-hex-2-enoyl-ACP + H2O in the cytosol. 4-methyl-3-hydroxy-hexanoyl-ACP hydro-lyase (EC 4.2.1.59), no gene assigned.
- 4-methyl-trans-hex-2-enoyl-ACP + H+ + NADH -> 4-methyl-hexanoyl-ACP + NAD+ in the cytosol. 4-methyl-trans-hex-2-enoyl-ACPNAD+ oxidoreductase (A-specific) (EC 1.3.1.9), encoded by g.28242.CDS.956 or g.28242.CDS.1359.
- 4-methyl-hexanoyl-ACP + H+ + Malonyl-[acyl-carrier protein] -> 6-methyl-3-oxo-octanoyl-ACP + acyl carrier protein + CO2 in the cytosol. 4-methyl-hexanoyl-ACPmalonyl-[acyl-carrier-protein] C-acyltransferase (decarboxylating) (EC 2.3.1.41), encoded by (g.28242.CDS.1893 or g.28242.CDS.1395) and (g.28242.CDS.1069 or g.28242.CDS.961).
- 6-methyl-3-oxo-octanoyl-ACP + H+ + NADPH <-> 6-methyl-3-hydroxy-octanoyl-ACP + NADP+ in the cytosol. 6-methyl-3-oxo-octanoyl-ACPNADP+ oxidoreductase (EC 1.1.1.100), encoded by g.28242.CDS.750 or g.28242.CDS.1648 or g.28242.CDS.522 or g.28242.CDS.1024 or g.28242.CDS.346 or g.28242.CDS.1041 or g.28242.CDS.1933.
- 6-methyl-3-hydroxy-octanoyl-ACP -> 6-methyl-trans-oct-2-enoyl-ACP + H2O in the cytosol. 6-methyl-3-hydroxy-octanoyl-ACP hydro-lyase (EC 4.2.1.59), no gene assigned.
- 6-methyl-trans-oct-2-enoyl-ACP + H+ + NADH -> 6-methyl-octanoyl-ACP + NAD+ in the cytosol. 6-methyl-trans-oct-2-enoyl-ACPNAD+ oxidoreductase (A-specific) (EC 1.3.1.9), encoded by g.28242.CDS.1359 or g.28242.CDS.956.
- 6-methyl-octanoyl-ACP + H+ + Malonyl-[acyl-carrier protein] -> 8-methyl-3-oxo-decanoyl-ACP + acyl carrier protein + CO2 in the cytosol. 6-methyl-octanoyl-ACPmalonyl-[acyl-carrier-protein] C-acyltransferase (decarboxylating) (EC 2.3.1.41), encoded by (g.28242.CDS.1893 or g.28242.CDS.1395) and (g.28242.CDS.961 or g.28242.CDS.1069).
- 8-methyl-3-oxo-decanoyl-ACP + H+ + NADPH <-> 8-methyl-3-hydroxy-decanoyl-ACP + NADP+ in the cytosol. 8-methyl-3-oxo-decanoyl-ACPNADP+ oxidoreductase (EC 1.1.1.100), encoded by g.28242.CDS.1648 or g.28242.CDS.750 or g.28242.CDS.522 or g.28242.CDS.1024 or g.28242.CDS.1041 or g.28242.CDS.346 or g.28242.CDS.1933.
- 8-methyl-3-hydroxy-decanoyl-ACP -> 8-methyl-trans-dec-2-enoyl-ACP + H2O in the cytosol. 8-methyl-3-hydroxy-decanoyl-ACP hydro-lyase (EC 4.2.1.59), no gene assigned.
- 8-methyl-trans-dec-2-enoyl-ACP + H+ + NADH -> 8-methyl-decanoyl-ACP + NAD+ in the cytosol. 8-methyl-trans-dec-2-enoyl-ACPNAD+ oxidoreductase (A-specific) (EC 1.3.1.9), encoded by g.28242.CDS.1359 or g.28242.CDS.956.
- 8-methyl-decanoyl-ACP + H+ + Malonyl-[acyl-carrier protein] -> 10-methyl-3-oxo-dodecanoyl-ACP + acyl carrier protein + CO2 in the cytosol. 8-methyl-decanoyl-ACPmalonyl-[acyl-carrier-protein] C-acyltransferase (decarboxylating) (EC 2.3.1.41), encoded by (g.28242.CDS.1395 or g.28242.CDS.1893) and (g.28242.CDS.1069 or g.28242.CDS.961).
- 10-methyl-3-oxo-dodecanoyl-ACP + H+ + NADPH <-> 10-methyl-3-hydroxy-dodecanoyl-ACP + NADP+ in the cytosol. 10-methyl-3-oxo-dodecanoyl-ACPNADP+ oxidoreductase (EC 1.1.1.100), encoded by g.28242.CDS.522 or g.28242.CDS.750 or g.28242.CDS.1648 or g.28242.CDS.1024 or g.28242.CDS.1041 or g.28242.CDS.346 or g.28242.CDS.1933.
- 10-methyl-3-hydroxy-dodecanoyl-ACP -> 10-methyl-trans-dodec-2-enoyl-ACP + H2O in the cytosol. 10-methyl-3-hydroxy-dodecanoyl-ACP hydro-lyase (EC 4.2.1.59), no gene assigned.
- 10-methyl-trans-dodec-2-enoyl-ACP + H+ + NADH -> 10-methyl-dodecanoyl-ACP + NAD+ in the cytosol. 10-methyl-trans-dodec-2-enoyl-ACPNAD+ oxidoreductase (A-specific) (EC 1.3.1.9), encoded by g.28242.CDS.956 or g.28242.CDS.1359.
- 10-methyl-dodecanoyl-ACP + H+ + Malonyl-[acyl-carrier protein] -> 12-methyl-3-oxo-tetra-decanoyl-ACP + acyl carrier protein + CO2 in the cytosol. 10-methyl-dodecanoyl-ACPmalonyl-[acyl-carrier-protein] C-acyltransferase (decarboxylating) (EC 2.3.1.41), encoded by (g.28242.CDS.1395 or g.28242.CDS.1893) and (g.28242.CDS.1069 or g.28242.CDS.961).
- 12-methyl-3-oxo-tetra-decanoyl-ACP + H+ + NADPH <-> 12-methyl-3-hydroxy-tetra-decanoyl-ACP + NADP+ in the cytosol. 12-methyl-3-oxo-tetra-decanoyl-ACPNADP+ oxidoreductase (EC 1.1.1.100), encoded by g.28242.CDS.1933 or g.28242.CDS.1041 or g.28242.CDS.346 or g.28242.CDS.1024 or g.28242.CDS.1648 or g.28242.CDS.750 or g.28242.CDS.522.
- 12-methyl-3-hydroxy-tetra-decanoyl-ACP -> 12-methyl-trans-tetra-dec-2-enoyl-ACP + H2O in the cytosol. 12-methyl-3-hydroxy-tetra-decanoyl-ACP hydro-lyase (EC 4.2.1.59), no gene assigned.
- 12-methyl-trans-tetra-dec-2-enoyl-ACP + H+ + NADH -> 12-methyl-tetra-decanoyl-ACP + NAD+ in the cytosol. 12-methyl-trans-tetra-dec-2-enoyl-ACPNAD+ oxidoreductase (A-specific) (EC 1.3.1.9), encoded by g.28242.CDS.956 or g.28242.CDS.1359.
- 12-methyl-tetra-decanoyl-ACP + H+ + Malonyl-[acyl-carrier protein] -> 14-methyl-3-oxo-hexa-decanoyl-ACP + acyl carrier protein + CO2 in the cytosol. 12-methyl-tetra-decanoyl-ACPmalonyl-[acyl-carrier-protein] C-acyltransferase (decarboxylating) (EC 2.3.1.41), encoded by (g.28242.CDS.1893 or g.28242.CDS.1395) and (g.28242.CDS.1069 or g.28242.CDS.961).
- 14-methyl-3-oxo-hexa-decanoyl-ACP + H+ + NADPH <-> 14-methyl-3-hydroxy-hexa-decanoyl-ACP + NADP+ in the cytosol. 14-methyl-3-oxo-hexa-decanoyl-ACPNADP+ oxidoreductase (EC 1.1.1.100), encoded by g.28242.CDS.522 or g.28242.CDS.1648 or g.28242.CDS.750 or g.28242.CDS.1024 or g.28242.CDS.346 or g.28242.CDS.1041 or g.28242.CDS.1933.
- 14-methyl-3-hydroxy-hexa-decanoyl-ACP -> 14-methyl-trans-hexa-dec-2-enoyl-ACP + H2O in the cytosol. 14-methyl-3-hydroxy-hexa-decanoyl-ACP hydro-lyase (EC 4.2.1.59), no gene assigned.
- 14-methyl-trans-hexa-dec-2-enoyl-ACP + H+ + NADH -> 14-methyl-hexa-decanoyl-ACP + NAD+ in the cytosol. 14-methyl-trans-hexa-dec-2-enoyl-ACPNAD+ oxidoreductase (A-specific) (EC 1.3.1.9), encoded by g.28242.CDS.1359 or g.28242.CDS.956.
- H+ + NADH + trans-Dec-2-enoyl-[acyl-carrier protein] -> Decanoyl-ACP (n-C10:0ACP) + NAD+ in the cytosol. enoyl-[acyl-carrier-protein] reductase (NADH) (n-C10:0) (EC 1.3.1.9), encoded by g.28242.CDS.1359 or g.28242.CDS.956.
- Decanoyl-ACP (n-C10:0ACP) + H+ + Malonyl-[acyl-carrier protein] -> 3-Oxododecanoyl-[acyl-carrier protein] + acyl carrier protein + CO2 in the cytosol. 3-oxoacyl-[acyl-carrier-protein] synthase (n-C12:0) (EC 2.3.1.41), encoded by (g.28242.CDS.1395 or g.28242.CDS.1893) and (g.28242.CDS.1069 or g.28242.CDS.961).
- 3-Oxododecanoyl-[acyl-carrier protein] + H+ + NADPH <-> (R)-3-Hydroxydodecanoyl-[acyl-carrier protein] + NADP+ in the cytosol. 3-oxoacyl-[acyl-carrier-protein] reductase (n-C12:0) (EC 1.1.1.100), encoded by g.28242.CDS.1041 or g.28242.CDS.346 or g.28242.CDS.1933 or g.28242.CDS.1648 or g.28242.CDS.750 or g.28242.CDS.522 or g.28242.CDS.1024.
- 10-methyl-trans-undec-2-enoyl-ACP + H+ + NADH -> 10-methyl-undecanoyl-ACP + NAD+ in the cytosol. 10-methyl-trans-undec-2-enoyl-ACPNAD+ oxidoreductase (A-specific) (EC 1.3.1.9), encoded by g.28242.CDS.1359 or g.28242.CDS.956.
- 10-methyl-undecanoyl-ACP + H+ + Malonyl-[acyl-carrier protein] -> 12-methyl-3-oxo-tridecanoyl-ACP + acyl carrier protein + CO2 in the cytosol. 10-methyl-undecanoyl-ACPmalonyl-[acyl-carrier-protein] C-acyltransferase (decarboxylating) (EC 2.3.1.41), encoded by (g.28242.CDS.961 or g.28242.CDS.1069) and (g.28242.CDS.1395 or g.28242.CDS.1893).
- 12-methyl-3-oxo-tridecanoyl-ACP + H+ + NADPH <-> 12-methyl-3-hydroxy-tridecanoyl-ACP + NADP+ in the cytosol. 12-methyl-3-oxo-tridecanoyl-ACPNADP+ oxidoreductase (EC 1.1.1.100), encoded by g.28242.CDS.522 or g.28242.CDS.1648 or g.28242.CDS.750 or g.28242.CDS.1024 or g.28242.CDS.346 or g.28242.CDS.1041 or g.28242.CDS.1933.
- H+ + NADH + trans-Dodec-2-enoyl-[acyl-carrier protein] -> Dodecanoyl-ACP (n-C12:0ACP) + NAD+ in the cytosol. enoyl-[acyl-carrier-protein] reductase (NADH) (n-C12:0) (EC 1.3.1.9), encoded by g.28242.CDS.1359 or g.28242.CDS.956.
- Dodecanoyl-ACP (n-C12:0ACP) + H+ + Malonyl-[acyl-carrier protein] -> 3-Oxotetradecanoyl-[acyl-carrier protein] + acyl carrier protein + CO2 in the cytosol. 3-oxoacyl-[acyl-carrier-protein] synthase (n-C14:0) (EC 2.3.1.41), encoded by (g.28242.CDS.1395 or g.28242.CDS.1893) and (g.28242.CDS.961 or g.28242.CDS.1069).
- 3-Oxotetradecanoyl-[acyl-carrier protein] + H+ + NADPH <-> (R)-3-Hydroxytetradecanoyl-[acyl-carrier protein] + NADP+ in the cytosol. 3-oxoacyl-[acyl-carrier-protein] reductase (n-C14:0) (EC 1.1.1.100), encoded by g.28242.CDS.1024 or g.28242.CDS.1648 or g.28242.CDS.750 or g.28242.CDS.522 or g.28242.CDS.1933 or g.28242.CDS.1041 or g.28242.CDS.346.
- H+ + NADH + trans-3-cis-5-dodecenoyl-[acyl-carrier protein] -> cis-dodec-5-enoyl-[acyl-carrier protein] (n-C12:1) + NAD+ in the cytosol. enoyl-[acyl-carrier-protein] reductase (NADH) (n-C12:1) (EC 1.3.1.9), no gene assigned.
- cis-dodec-5-enoyl-[acyl-carrier protein] (n-C12:1) + H+ + Malonyl-[acyl-carrier protein] -> 3-oxo-cis-myristol-7-eoyl-[acyl-carrier protein] + acyl carrier protein + CO2 in the cytosol. 3-oxoacyl-[acyl-carrier-protein] synthase (n-C14:1) (EC 2.3.1.41), no gene assigned.
- 12-methyl-trans-tridec-2-enoyl-ACP + H+ + NADH -> 12-methyl-tridecanoyl-ACP + NAD+ in the cytosol. 12-methyl-trans-tridec-2-enoyl-ACPNAD+ oxidoreductase (A-specific) (EC 1.3.1.9), encoded by g.28242.CDS.956 or g.28242.CDS.1359.
- 12-methyl-tridecanoyl-ACP + H+ + Malonyl-[acyl-carrier protein] -> 14-methyl-3-oxo-pentadecanoyl-ACP + acyl carrier protein + CO2 in the cytosol. 12-methyl-tridecanoyl-ACPmalonyl-[acyl-carrier-protein] C-acyltransferase (decarboxylating) (EC 2.3.1.41), encoded by (g.28242.CDS.961 or g.28242.CDS.1069) and (g.28242.CDS.1395 or g.28242.CDS.1893).
- 14-methyl-3-oxo-pentadecanoyl-ACP + H+ + NADPH <-> 14-methyl-3-hydroxy-pentadecanoyl-ACP + NADP+ in the cytosol. 14-methyl-3-oxo-pentadecanoyl-ACPNADP+ oxidoreductase (EC 1.1.1.100), encoded by g.28242.CDS.1933 or g.28242.CDS.1041 or g.28242.CDS.346 or g.28242.CDS.1024 or g.28242.CDS.750 or g.28242.CDS.1648 or g.28242.CDS.522.
- H+ + NADH + trans-Tetradec-2-enoyl-[acyl-carrier protein] -> Myristoyl-ACP (n-C14:0ACP) + NAD+ in the cytosol. enoyl-[acyl-carrier-protein] reductase (NADH) (n-C14:0) (EC 1.3.1.9), encoded by g.28242.CDS.956 or g.28242.CDS.1359.
- H+ + Malonyl-[acyl-carrier protein] + Myristoyl-ACP (n-C14:0ACP) -> 3-Oxohexadecanoyl-[acyl-carrier protein] + acyl carrier protein + CO2 in the cytosol. 3-oxoacyl-[acyl-carrier-protein] synthase (n-C16:0) (EC 2.3.1.41), encoded by (g.28242.CDS.1395 or g.28242.CDS.1893) and (g.28242.CDS.1069 or g.28242.CDS.961).
- 3-Oxohexadecanoyl-[acyl-carrier protein] + H+ + NADPH <-> R-3-hydroxypalmitoyl-[acyl-carrier protein] + NADP+ in the cytosol. 3-oxoacyl-[acyl-carrier-protein] reductase (n-C16:0) (EC 1.1.1.100), encoded by g.28242.CDS.1024 or g.28242.CDS.522 or g.28242.CDS.1648 or g.28242.CDS.750 or g.28242.CDS.1933 or g.28242.CDS.1041 or g.28242.CDS.346.
- 14-methyl-trans-pentadec-2-enoyl-ACP + H+ + NADH -> 14-methyl-pentadecanoyl-ACP + NAD+ in the cytosol. 14-methyl-trans-pentadec-2-enoyl-ACPNAD+ oxidoreductase (A-specific) (EC 1.3.1.9), encoded by g.28242.CDS.1359 or g.28242.CDS.956.
- H+ + NADH + trans-Hexadec-2-enoyl-[acyl-carrier protein] -> NAD+ + Palmitoyl-ACP (n-C16:0ACP) in the cytosol. enoyl-[acyl-carrier-protein] reductase (NADH) (n-C16:0) (EC 1.3.1.9), encoded by g.28242.CDS.1359 or g.28242.CDS.956.
- H+ + Malonyl-[acyl-carrier protein] + Palmitoyl-ACP (n-C16:0ACP) -> 3-Oxooctadecanoyl-[acyl-carrier protein] + acyl carrier protein + CO2 in the cytosol. 3-oxoacyl-[acyl-carrier-protein] synthase (n-C18:0) (EC 2.3.1.41), encoded by (g.28242.CDS.1069 or g.28242.CDS.961) and (g.28242.CDS.1893 or g.28242.CDS.1395).
- 3-Oxooctadecanoyl-[acyl-carrier protein] + H+ + NADPH <-> (R)-3-Hydroxyoctadecanoyl-[acyl-carrier protein] + NADP+ in the cytosol. 3-oxoacyl-[acyl-carrier-protein] reductase (n-C18:0) (EC 1.1.1.100), encoded by g.28242.CDS.522 or g.28242.CDS.750 or g.28242.CDS.1648 or g.28242.CDS.1024 or g.28242.CDS.346 or g.28242.CDS.1041 or g.28242.CDS.1933.
- H+ + NADH + trans-octadec-2-enoyl-[acyl-carrier protein] -> NAD+ + Octadecanoyl-ACP (n-C18:0ACP) in the cytosol. enoyl-[acyl-carrier-protein] reductase (NADH) (n-C18:0) (EC 1.3.1.9), encoded by g.28242.CDS.956 or g.28242.CDS.1359.
- But-2-enoyl-[acyl-carrier protein] + H+ + NADH -> Butyryl-ACP (n-C4:0ACP) + NAD+ in the cytosol. enoyl-[acyl-carrier-protein] reductase (NADH) (n-C4:0) (EC 1.3.1.9), encoded by g.28242.CDS.1359 or g.28242.CDS.956.
- Butyryl-ACP (n-C4:0ACP) + H+ + Malonyl-[acyl-carrier protein] -> 3-Oxohexanoyl-[acyl-carrier protein] + acyl carrier protein + CO2 in the cytosol. 3-oxoacyl-[acyl-carrier-protein] synthase (n-C6:0) (EC 2.3.1.41), encoded by (g.28242.CDS.1069 or g.28242.CDS.961) and (g.28242.CDS.1893 or g.28242.CDS.1395).
- 3-Oxohexanoyl-[acyl-carrier protein] + H+ + NADPH <-> (R)-3-Hydroxyhexanoyl-[acyl-carrier protein] + NADP+ in the cytosol. 3-oxoacyl-[acyl-carrier-protein] reductase (n-C6:0) (EC 1.1.1.100), encoded by g.28242.CDS.1933 or g.28242.CDS.346 or g.28242.CDS.1041 or g.28242.CDS.1024 or g.28242.CDS.750 or g.28242.CDS.1648 or g.28242.CDS.522.
- 4-methyl-trans-pent-2-enoyl-ACP + H+ + NADH -> 4-methyl-pentanoyl-ACP + NAD+ in the cytosol. 4-methyl-trans-pent-2-enoyl-ACPNAD+ oxidoreductase (A-specific) (EC 1.3.1.9), encoded by g.28242.CDS.956 or g.28242.CDS.1359.
- 4-methyl-pentanoyl-ACP + H+ + Malonyl-[acyl-carrier protein] -> 6-methyl-3-oxo-heptanoyl-ACP + acyl carrier protein + CO2 in the cytosol. 4-methyl-pentanoyl-ACPmalonyl-[acyl-carrier-protein] C-acyltransferase (decarboxylating) (EC 2.3.1.41), encoded by (g.28242.CDS.1395 or g.28242.CDS.1893) and (g.28242.CDS.1069 or g.28242.CDS.961).
- 6-methyl-3-oxo-heptanoyl-ACP + H+ + NADPH <-> 6-methyl-3-hydroxy-heptanoyl-ACP + NADP+ in the cytosol. 6-methyl-3-oxo-heptanoyl-ACPNADP+ oxidoreductase (EC 1.1.1.100), encoded by g.28242.CDS.346 or g.28242.CDS.1041 or g.28242.CDS.1933 or g.28242.CDS.750 or g.28242.CDS.1648 or g.28242.CDS.522 or g.28242.CDS.1024.
- H+ + NADH + trans-Hex-2-enoyl-[acyl-carrier protein] -> Hexanoyl-ACP (n-C6:0ACP) + NAD+ in the cytosol. enoyl-[acyl-carrier-protein] reductase (NADH) (n-C6:0) (EC 1.3.1.9), encoded by g.28242.CDS.956 or g.28242.CDS.1359.
- H+ + Hexanoyl-ACP (n-C6:0ACP) + Malonyl-[acyl-carrier protein] -> 3-Oxooctanoyl-[acyl-carrier protein] + acyl carrier protein + CO2 in the cytosol. 3-oxoacyl-[acyl-carrier-protein] synthase (n-C8:0) (EC 2.3.1.41), encoded by (g.28242.CDS.1893 or g.28242.CDS.1395) and (g.28242.CDS.1069 or g.28242.CDS.961).
- 3-Oxooctanoyl-[acyl-carrier protein] + H+ + NADPH <-> (R)-3-Hydroxyoctanoyl-[acyl-carrier protein] + NADP+ in the cytosol. 3-oxoacyl-[acyl-carrier-protein] reductase (n-C8:0) (EC 1.1.1.100), encoded by g.28242.CDS.1933 or g.28242.CDS.346 or g.28242.CDS.1041 or g.28242.CDS.1024 or g.28242.CDS.750 or g.28242.CDS.1648 or g.28242.CDS.522.
- 6-methyl-trans-hept-2-enoyl-ACP + H+ + NADH -> 6-methyl-heptanoyl-ACP + NAD+ in the cytosol. 6-methyl-trans-hept-2-enoyl-ACPNAD+ oxidoreductase (A-specific) (EC 1.3.1.9), encoded by g.28242.CDS.1359 or g.28242.CDS.956.
- 6-methyl-heptanoyl-ACP + H+ + Malonyl-[acyl-carrier protein] -> 8-methyl-3-oxo-nonanoyl-ACP + acyl carrier protein + CO2 in the cytosol. 6-methyl-heptanoyl-ACPmalonyl-[acyl-carrier-protein] C-acyltransferase (decarboxylating) (EC 2.3.1.41), encoded by (g.28242.CDS.1893 or g.28242.CDS.1395) and (g.28242.CDS.1069 or g.28242.CDS.961).
- 8-methyl-3-oxo-nonanoyl-ACP + H+ + NADPH <-> 8-methyl-3-hydroxy-nonanoyl-ACP + NADP+ in the cytosol. 8-methyl-3-oxo-nonanoyl-ACPNADP+ oxidoreductase (EC 1.1.1.100), encoded by g.28242.CDS.346 or g.28242.CDS.1041 or g.28242.CDS.1933 or g.28242.CDS.1648 or g.28242.CDS.750 or g.28242.CDS.522 or g.28242.CDS.1024.
- H+ + NADH + trans-Oct-2-enoyl-[acyl-carrier protein] -> NAD+ + Octanoyl-ACP (n-C8:0ACP) in the cytosol. enoyl-[acyl-carrier-protein] reductase (NADH) (n-C8:0) (EC 1.3.1.9), encoded by g.28242.CDS.1359 or g.28242.CDS.956.
- H+ + Malonyl-[acyl-carrier protein] + Octanoyl-ACP (n-C8:0ACP) -> 3-Oxodecanoyl-[acyl-carrier protein] + acyl carrier protein + CO2 in the cytosol. 3-oxoacyl-[acyl-carrier-protein] synthase (n-C10:0) (EC 2.3.1.41), encoded by (g.28242.CDS.1069 or g.28242.CDS.961) and (g.28242.CDS.1395 or g.28242.CDS.1893).
- 3-Oxodecanoyl-[acyl-carrier protein] + H+ + NADPH <-> (R)-3-Hydroxydecanoyl-[acyl-carrier protein] + NADP+ in the cytosol. 3-oxoacyl-[acyl-carrier-protein] reductase (n-C10:0) (EC 1.1.1.100), encoded by g.28242.CDS.1041 or g.28242.CDS.346 or g.28242.CDS.1933 or g.28242.CDS.522 or g.28242.CDS.1648 or g.28242.CDS.750 or g.28242.CDS.1024.
- 8-methyl-trans-non-2-enoyl-ACP + H+ + NADH -> 8-methyl-nonanoyl-ACP + NAD+ in the cytosol. 8-methyl-trans-non-2-enoyl-ACPNAD+ oxidoreductase (A-specific) (EC 1.3.1.9), encoded by g.28242.CDS.956 or g.28242.CDS.1359.
- 8-methyl-nonanoyl-ACP + H+ + Malonyl-[acyl-carrier protein] -> 10-methyl-3-oxo-undecanoyl-ACP + acyl carrier protein + CO2 in the cytosol. 8-methyl-nonanoyl-ACPmalonyl-[acyl-carrier-protein] C-acyltransferase (decarboxylating) (EC 2.3.1.41), encoded by (g.28242.CDS.1893 or g.28242.CDS.1395) and (g.28242.CDS.1069 or g.28242.CDS.961).
- 10-methyl-3-oxo-undecanoyl-ACP + H+ + NADPH <-> 10-methyl-3-hydroxy-undecanoyl-ACP + NADP+ in the cytosol. 10-methyl-3-oxo-undecanoyl-ACPNADP+ oxidoreductase (EC 1.1.1.100), encoded by g.28242.CDS.1024 or g.28242.CDS.522 or g.28242.CDS.1648 or g.28242.CDS.750 or g.28242.CDS.1933 or g.28242.CDS.1041 or g.28242.CDS.346.
- ATP + CoA + tetradecanoate (n-C14:0) <-> AMP + Diphosphate + Tetradecanoyl-CoA (n-C14:0CoA) in the cytosol. fatty-acid--CoA ligase (tetradecanoate), encoded by g.28242.CDS.1615.
- ATP + CoA + Hexadecanoate (n-C16:0) -> AMP + Palmitoyl-CoA (n-C16:0CoA) + Diphosphate in the cytosol. C160 Fatty Acid Activation (EC 6.2.1.3), encoded by g.28242.CDS.1615.
- ATP + CoA + Hexadecenoate (n-C16:1) <-> AMP + Hexadecenoyl-CoA (n-C16:1CoA) + Diphosphate in the cytosol. Fatty-Acid- Coenzyme A Ligase (Hexadecenoate), encoded by g.28242.CDS.1615.
- ATP + CoA + octadecanoate (n-C18:0) -> AMP + Diphosphate + Stearoyl-CoA (n-C18:0CoA) in the cytosol. C180 Fatty Acid Activation (EC 6.2.1.3), encoded by g.28242.CDS.1615.
- ATP + CoA + octadecenoate (n-C18:1) -> AMP + Octadecenoyl-CoA (n-C18:1CoA) + Diphosphate in the cytosol. C181 Fatty Acid Activation (EC 6.2.1.3), encoded by g.28242.CDS.1615.
- ATP + CoA + Fatty acid (Anteiso-C15:0) <-> fa4coa,Anteiso-C15:0 CoA Anteisopentadecanoyl-CoA + AMP + Diphosphate in the cytosol. fatty-acid--CoA ligase (ANTEISO15) (EC 6.2.1.3), encoded by g.28242.CDS.1615.
- ATP + CoA + Fatty acid (Anteiso-C17:0) <-> fa12coa,Anteiso-C17:0 CoA Anteisoheptadecanoyl-CoA + AMP + Diphosphate in the cytosol. fatty-acid--CoA ligase (ANTEISO17) (EC 6.2.1.3), encoded by g.28242.CDS.1615.
- ATP + CoA + Fatty acid (Iso-C14:0) <-> AMP + fa1coa,Iso-C14:0 CoA Isotetradecanoyl-CoA + Diphosphate in the cytosol. fatty-acid--CoA ligase (ISO14) (EC 6.2.1.3), encoded by g.28242.CDS.1615.
- ATP + CoA + Fatty acid (Iso-C15:0) <-> AMP + fa3coa,Iso-C15:0 CoA Isopentadecanoyl-CoA + Diphosphate in the cytosol. fatty-acid--CoA ligase (ISO15) (EC 6.2.1.3), encoded by g.28242.CDS.1615.
- ATP + CoA + Fatty acid (iso-C16:0) <-> AMP + fa6coa,Iso-C16:0 CoA Isohexadecanoyl-CoA + Diphosphate in the cytosol. fatty-acid--CoA ligase (ISO16) (EC 6.2.1.3), encoded by g.28242.CDS.1615.
- ATP + CoA + Fatty acid (Iso-C17:0) <-> AMP + fa11coa, Iso-C17:0 CoA Isoheptadecanoyl-CoA + Diphosphate in the cytosol. fatty-acid--CoA ligase (ISO17) (EC 6.2.1.3), encoded by g.28242.CDS.1615.
- Acetoacetyl-CoA + H+ + NADH <-> (S)-3-hydroxybutanoyl-CoA(4-) + NAD+ in the cytosol. 3-hydroxyacyl-CoA dehydrogenase (acetoacetyl-CoA) (EC 1.1.1.35), encoded by ((g.28242.CDS.107 or g.28242.CDS.1724) and unknown gene) or (g.28242.CDS.107 or g.28242.CDS.1724).
- 3-Oxohexanoyl-CoA + H+ + NADH <-> (S)-3-Hydroxyhexanoyl-CoA + NAD+ in the cytosol. 3-hydroxyacyl-CoA dehydrogenase (3-oxohexanoyl-CoA) (EC 1.1.1.35), encoded by (unknown gene and (g.28242.CDS.107 or g.28242.CDS.1724)) or (g.28242.CDS.107 or g.28242.CDS.1724).
- 3-Oxooctanoyl-CoA + H+ + NADH <-> (S)-3-Hydroxyoctanoyl-CoA + NAD+ in the cytosol. 3-hydroxyacyl-CoA dehydrogenase (3-oxooctanoyl-CoA) (EC 1.1.1.35), encoded by ((g.28242.CDS.1724 or g.28242.CDS.107) and unknown gene) or (g.28242.CDS.1724 or g.28242.CDS.107).
- 3-Oxodecanoyl-CoA + H+ + NADH <-> (S)-3-Hydroxydecanoyl-CoA + NAD+ in the cytosol. 3-hydroxyacyl-CoA dehydrogenase (3-oxodecanoyl-CoA) (EC 1.1.1.35), encoded by (unknown gene and (g.28242.CDS.107 or g.28242.CDS.1724)) or (g.28242.CDS.107 or g.28242.CDS.1724).
- 3-Oxododecanoyl-CoA + H+ + NADH <-> (S)-3-Hydroxydodecanoyl-CoA + NAD+ in the cytosol. 3-hydroxyacyl-CoA dehydrogenase (3-oxododecanoyl-CoA) (EC 1.1.1.35), encoded by (unknown gene and (g.28242.CDS.107 or g.28242.CDS.1724)) or (g.28242.CDS.1724 or g.28242.CDS.107).
- 3-Oxotetradecanoyl-CoA + H+ + NADH <-> (S)-3-Hydroxytetradecanoyl-CoA + NAD+ in the cytosol. 3-hydroxyacyl-CoA dehydrogenase (3-oxotetradecanoyl-CoA) (EC 1.1.1.35), encoded by (unknown gene and (g.28242.CDS.107 or g.28242.CDS.1724)) or (g.28242.CDS.1724 or g.28242.CDS.107).
- 3-oxopalmitoyl-CoA(4-) + H+ + NADH <-> (S)-3-Hydroxyhexadecanoyl-CoA + NAD+ in the cytosol. 3-hydroxyacyl-CoA dehydrogenase (3-oxohexadecanoyl-CoA) (EC 1.1.1.35), encoded by (unknown gene and (g.28242.CDS.107 or g.28242.CDS.1724)) or (g.28242.CDS.1724 or g.28242.CDS.107).
- (2S,3S)-3-hydroxy-2-methylbutanoyl-CoA(4-) + NAD+ <-> 2-methylacetoacetyl-CoA(4-) + H+ + NADH in the cytosol. 3-hydroxyacyl-CoA dehydrogenase (2-Methylacetoacetyl-CoA) (EC 1.1.1.35), encoded by ((g.28242.CDS.107 or g.28242.CDS.1724) and unknown gene) or (g.28242.CDS.107 or g.28242.CDS.1724).
- (3S)-3-Hydroxyadipyl-CoA + NAD+ -> H+ + NADH + 3-Oxoadipyl-CoA in the cytosol. 3-hydroxyadipyl-CoA dehydrogenase (NADH) (EC 1.1.1.35), encoded by ((g.28242.CDS.1724 or g.28242.CDS.107) and unknown gene) or (g.28242.CDS.107 or g.28242.CDS.1724).
- Acetyl-ACP + H+ + Malonyl-[acyl-carrier protein] -> acyl carrier protein + Acetoacetyl-ACP + CO2 in the cytosol. beta-ketoacyl-ACP synthase (EC 2.3.1.41), encoded by (g.28242.CDS.1893 or g.28242.CDS.1395) and (g.28242.CDS.1069 or g.28242.CDS.961).
- Acetoacetyl-ACP + H+ + NADPH <-> (3R)-3-Hydroxyacyl-[acyl-carrier protein] + NADP+ in the cytosol. 3-oxoacyl-[acyl-carrier-protein] reductase (n-C4:0) (EC 1.1.1.100), encoded by g.28242.CDS.1024 or g.28242.CDS.750 or g.28242.CDS.1648 or g.28242.CDS.522 or g.28242.CDS.1933 or g.28242.CDS.1041 or g.28242.CDS.346.

Genes: g.28242.CDS.1041, g.28242.CDS.346, g.28242.CDS.1933, g.28242.CDS.522, g.28242.CDS.1648, g.28242.CDS.750, g.28242.CDS.1024, g.28242.CDS.1069, g.28242.CDS.961, g.28242.CDS.1395, g.28242.CDS.1893, g.28242.CDS.1359, g.28242.CDS.956, g.28242.CDS.1615, g.28242.CDS.107, g.28242.CDS.1724